Pathway: Carbon fixation pathways in prokaryotes - Pseudolabrys taiwanensis
KEGG pathway ptaw00720
Organism: Pseudolabrys taiwanensis (Prokaryotes > Bacteria > Alphaproteobacteria > Pseudolabrys)
Derived from the reference map by orthology, which does not show that the pathway is active here.
Class: Metabolism > Energy metabolism

## Reductive citrate cycle (Arnon-Buchanan cycle) (module M00173, partly present)
(1) Acetyl-CoA => Pyruvate. 2 Reduced ferredoxin + Acetyl-CoA + CO2 + 2 H+ <=> 2 Oxidized ferredoxin + Pyruvate + CoA (R01196, EC 1.2.7.11). Catalysed by 2-oxoglutarate/2-oxoacid ferredoxin oxidoreductase subunit alpha: DW352_03175, DW352_20760; 2-oxoglutarate/2-oxoacid ferredoxin oxidoreductase subunit beta: DW352_03170, DW352_20765.
(2) Pyruvate => Phosphoenolpyruvate. ATP + Pyruvate + H2O <=> AMP + Phosphoenolpyruvate + Orthophosphate (R00199, EC 2.7.9.2). Catalysed by pyruvate, water dikinase: DW352_09810. Alternatively: ATP + Pyruvate + Orthophosphate <=> AMP + Phosphoenolpyruvate + Diphosphate (R00206, EC 2.7.9.1). Catalysed by pyruvate, orthophosphate dikinase: DW352_03760, DW352_24515.
(3) Phosphoenolpyruvate => Oxaloacetate. Reaction R00345. No gene is listed for this step.
(4) Oxaloacetate => (S)-Malate. (S)-Malate + NAD+ <=> Oxaloacetate + NADH + H+ (R00342, EC 1.1.1.37). Catalysed by malate dehydrogenase: mdh (DW352_20025).
(5) (S)-Malate <=> Fumarate. (S)-Malate <=> Fumarate + H2O (R01082, EC 4.2.1.2). Catalysed by fumarate hydratase, class I: DW352_01020; fumarate hydratase, class II: fumC (DW352_25545).
(6) Fumarate <=> Succinate. Quinone + Succinate <=> Hydroquinone + Fumarate (R02164, EC 1.3.5.1). Catalysed by succinate dehydrogenase flavoprotein subunit: DW352_10740, DW352_19670; succinate dehydrogenase iron-sulfur subunit: DW352_19665; succinate dehydrogenase cytochrome b subunit: sdhC (DW352_19680); succinate dehydrogenase membrane anchor subunit: sdhD (DW352_19675).
(7) Succinate => Succinyl-CoA. ATP + Succinate + CoA <=> ADP + Orthophosphate + Succinyl-CoA (R00405, EC 6.2.1.5). Catalysed by succinyl-CoA synthetase alpha subunit: DW352_20035; succinyl-CoA synthetase beta subunit: DW352_20030.
(8) Succinyl-CoA => 2-Oxoglutarate. 2 Reduced ferredoxin + Succinyl-CoA + CO2 + 2 H+ <=> 2 Oxidized ferredoxin + 2-Oxoglutarate + CoA (R01197, EC 1.2.7.11, 1.2.7.3). Catalysed by 2-oxoglutarate/2-oxoacid ferredoxin oxidoreductase subunit alpha: DW352_03175, DW352_20760; 2-oxoglutarate/2-oxoacid ferredoxin oxidoreductase subunit beta: DW352_03170, DW352_20765.
(9) 2-Oxoglutarate => Isocitrate. Isocitrate + NADP+ <=> 2-Oxoglutarate + CO2 + NADPH + H+ (R00267, EC 1.1.1.42). Catalysed by isocitrate dehydrogenase: DW352_01280, DW352_01285.
(10) Isocitrate => cis-Aconitate. Isocitrate <=> cis-Aconitate + H2O (R01900, EC 4.2.1.3). Catalysed by aconitate hydratase A / 2-methylisocitrate dehydratase: acnA (DW352_19965).
(11) cis-Aconitate => Citrate. Citrate <=> cis-Aconitate + H2O (R01325, EC 4.2.1.3). Catalysed by aconitate hydratase A / 2-methylisocitrate dehydratase: acnA.
(12) Citrate => (3S)-Citryl-CoA. Reaction R01322. No gene is listed for this step.
(13) (3S)-Citryl-CoA => Oxaloacetate + Acetyl-CoA. Reaction R00354. No gene is listed for this step.

## 3-Hydroxypropionate bi-cycle (module M00376, partly present)
(1) Acetyl-CoA => Malonyl-CoA. ATP + Acetyl-CoA + HCO3- <=> ADP + Orthophosphate + Malonyl-CoA (R00742, EC 6.4.1.2). Catalysed by acetyl-CoA carboxylase, biotin carboxylase subunit: accC (DW352_07870); acetyl-CoA carboxylase carboxyl transferase subunit alpha: DW352_16695; acetyl-CoA carboxylase carboxyl transferase subunit beta: DW352_18655; acetyl-CoA carboxylase biotin carboxyl carrier protein: accB (DW352_07865).
(2) Malonyl-CoA => 3-Oxopropanoate. Reaction R00740. No gene is listed for this step.
(3) 3-Oxopropanoate => 3-Hydroxypropanoate. Reaction R09289. No gene is listed for this step.
(4) 3-Hydroxypropanoate => 3-Hydroxypropionyl-CoA. Reaction R09286. No gene is listed for this step.
(5) 3-Hydroxypropionyl-CoA => Propenoyl-CoA. Reaction R03045. No gene is listed for this step.
(6) Propenoyl-CoA => Propanoyl-CoA. Reaction R00919. No gene is listed for this step.
(7) Propanoyl-CoA => (S)-Methylmalonyl-CoA. Reaction R01859. No gene is listed for this step.
(8) (S)-Methylmalonyl-CoA => (R)-Methylmalonyl-CoA. (R)-Methylmalonyl-CoA <=> (S)-Methylmalonyl-CoA (R02765, EC 5.1.99.1). Catalysed by methylmalonyl-CoA/ethylmalonyl-CoA epimerase: mce (DW352_06250).
(9) (R)-Methylmalonyl-CoA <=> Succinyl-CoA (R00833, EC 5.4.99.2). Catalysed by methylmalonyl-CoA mutase: DW352_10185, DW352_10190.
(10) Succinyl-CoA => Succinate. Reaction R00406. No gene is listed for this step.
(11) Succinate <=> Fumarate. Reaction R02164 (DW352_10740, DW352_19670, DW352_19665, sdhC, sdhD), as in step 6 of module M00173.
(12) Fumarate <=> (S)-Malate. Reaction R01082 (DW352_01020, fumC), as in step 5 of module M00173.
(13) (S)-Malate => L-Malyl-CoA. Reaction R00406. No gene is listed for this step.
(14) L-Malyl-CoA <=> Acetyl-CoA + Glyoxylate (R00473, EC 4.1.3.24). Catalysed by malyl-CoA/(S)-citramalyl-CoA lyase: DW352_05470.
(15) From the product of step 6: Propanoyl-CoA => L-erythro-3-Methylmalyl-CoA. Propanoyl-CoA + Glyoxylate <=> L-erythro-3-Methylmalyl-CoA (R00934, EC 4.1.3.24). Catalysed by malyl-CoA/(S)-citramalyl-CoA lyase: DW352_05470.
(16) L-erythro-3-Methylmalyl-CoA => 2-Methylfumaryl-CoA. L-erythro-3-Methylmalyl-CoA <=> 2-Methylfumaryl-CoA + H2O (R05076, EC 4.2.1.148). Catalysed by 2-methylfumaryl-CoA hydratase: DW352_19690.
(17) 2-Methylfumaryl-CoA => 3-Methylfumaryl-CoA. Reaction R09283. No gene is listed for this step.
(18) 3-Methylfumaryl-CoA => (3S)-Citramalyl-CoA. 3-Methylfumaryl-CoA + H2O <=> (3S)-Citramalyl-CoA (R09282, EC 4.2.1.153). Catalysed by 3-methylfumaryl-CoA hydratase: DW352_21430.
(19) (3S)-Citramalyl-CoA <=> Acetyl-CoA + Pyruvate (R00237, EC 4.1.3.25). Catalysed by malyl-CoA/(S)-citramalyl-CoA lyase: DW352_05470.

## Further reactions
Acetoacetyl-CoA => Acetyl-CoA. 2 Acetyl-CoA <=> CoA + Acetoacetyl-CoA (R00238, EC 2.3.1.9). Catalysed by acetyl-CoA C-acetyltransferase: DW352_12400, DW352_14740, DW352_15450, DW352_16955, DW352_17140.
Formate + Tetrahydrofolate => 10-Formyltetrahydrofolate. Tetrahydrofolate + Formate + ATP <=> ADP + Orthophosphate + 10-Formyltetrahydrofolate (R00943, EC 6.3.4.3). Catalysed by formate--tetrahydrofolate ligase: DW352_22585.
10-Formyltetrahydrofolate => 5,10-Methenyltetrahydrofolate. 5,10-Methenyltetrahydrofolate + H2O <=> 10-Formyltetrahydrofolate + H+ (R01655, EC 3.5.4.9). Catalysed by methylenetetrahydrofolate dehydrogenase (NADP+) / methenyltetrahydrofolate cyclohydrolase: DW352_19540, DW352_21420.
5,10-Methenyltetrahydrofolate => 5,10-Methylenetetrahydrofolate. 5,10-Methylenetetrahydrofolate + NADP+ <=> 5,10-Methenyltetrahydrofolate + NADPH (R01220, EC 1.5.1.5). Catalysed by methylenetetrahydrofolate dehydrogenase (NADP+) / methenyltetrahydrofolate cyclohydrolase: DW352_19540, DW352_21420.
5,10-Methylenetetrahydrofolate => 5-Methyltetrahydrofolate. 5-Methyltetrahydrofolate + NAD+ <=> 5,10-Methylenetetrahydrofolate + NADH + H+ (R07168, EC 1.5.1.54). Catalysed by methylenetetrahydrofolate reductase (NADH): DW352_16290, DW352_17090, metF (DW352_23565).
Acetate => Acetyl-CoA. ATP + Acetate + CoA <=> AMP + Diphosphate + Acetyl-CoA (R00235, EC 6.2.1.1). Catalysed by acetyl-CoA synthetase: DW352_15500, acs (DW352_19365).
